IMP biosynthesis via salvage pathway in [Mycoplasma] falconis

Class: Purine metabolism. Proteins placed by automatic annotation (unreviewed entries).

Sub-pathway: IMP from hypoxanthine
Step 1 of 1: hypoxanthine phosphoribosyltransferase (EC 2.4.2.8). Genes: hpt (FJO69_01545, A0A501X9Z0)
  GMP + diphosphate = guanine + 5-phospho-alpha-D-ribose 1-diphosphate [RHEA:25424]
  IMP + diphosphate = hypoxanthine + 5-phospho-alpha-D-ribose 1-diphosphate [RHEA:17973]
